Organism: Thermococcus radiotolerans. Proteins placed by automatic annotation (unreviewed entries).

Other members. Genes: A3L10_03785 (A0A2Z2MXY3)

Pathway: galactose metabolism (carbohydrate metabolism) in Thermococcus radiotolerans.
